One subsystem of Gut microbiome atlas model msp_0830, a genome-scale metabolic model of unclassified Rhodospirillaceae (metagenomic species pangenome msp_0830): 9 reactions.
The model file names no subsystems; reactions are grouped by the subsystem or pathway that their identifiers have in BiGG, VMH, KEGG or MetaCyc, so a group may be only a fragment of its pathway.

1. UDP-D-glucuronate carboxy-lyase, EC 4.1.1.35
   H+ + UDPglucuronate ⇌ CO2 + UDP-xylose  (cytosol)

2. beta-D-Glucose 1-phosphate 1,6-phosphomutase, EC 5.4.2.6
   beta-D-Glucose 1-phosphate ⇌ beta-D-Glucose 6-phosphate  (cytosol)

3. 1,4-alpha-D-Glucan:orthophosphate alpha-D-glucosyltransferase, EC 2.4.1.1
   Phosphate + H+ + Starch ⇌ Glucose-1-phosphate + Amylose  (cytosol)

4. ATP:alpha-D-glucose-1-phosphate adenyltransferase, EC 2.7.7.27
   ATP + Glucose-1-phosphate ⇌ PPi + ADPglucose  (cytosol)

5. CTP:D-glucose-1-phosphate cytidylyltransferase, EC 2.7.7.33
   CTP + Glucose-1-phosphate ⇌ PPi + CDP-glucose  (cytosol)

6. Protein-N(pai)-phosphohistidine:sugar N(pai)-phosphotransferase, EC 2.7.1.69
   H+ + Maltose + Protein N-pros-phosphohistidine → maltose-6-phosphate + Protein histidine  (cytosol)

7. Amylomaltase (maltotriose), EC 2.4.1.25
   Maltose + Amylotriose ⇌ D-Glucose + Maltotetraose  (cytosol)

8. Amylomaltase (maltotetraose), EC 2.4.1.25
   Maltose + Maltotetraose ⇌ D-Glucose + Maltopentaose  (cytosol)

9. Amylomaltase (maltopentaose), EC 2.4.1.25
   Maltose + Maltopentaose ⇌ D-Glucose + Maltohexaose  (cytosol)

Subsystem: Starch and sucrose metabolism